# Protein homeostasis > ubiquitin-proteasome system > ubiquitin-fold protein conjugation > Cullin-based ubiquitylation complexes > SKP1-CUL1-FBX (SCF) E3 ubiquitin ligase complexes > target protein binding component SKP1/ASK1

Organism: Salvia bowleyana
Source: MapMan bin assignment (PLAZA 5.0)

Genes assigned to this bin (9):
- SalBow6G6542
- SalBow5G1949
- SalBow5G1720
- SalBow5G0213
- SalBow4G0711
- SalBow7G3016
- SalBow5G2881
- SalBow3G0162
- SalBow4G1034

Identifier: 19.2.2.8.1.2
Parent bin: Protein homeostasis > ubiquitin-proteasome system > ubiquitin-fold protein conjugation > Cullin-based ubiquitylation complexes > SKP1-CUL1-FBX (SCF) E3 ubiquitin ligase complexes
